Joubert syndrome
Organism: Canis familiaris. WikiPathways WP4656.
This pathway was inferred from Homo sapiens pathway WP4656.gpml (WP4656_r136252) with a 96.0% conversion rate.
Classified as: signaling pathway; ciliated cell; disease pathway; Joubert syndrome

Joubert syndrome (JS) is a rare hereditary disorder that is classified as a ciliopathy, and is caused by mutations occurring in genes essential for the development and proper functioning of primary cellular cilia. These hair-like structures located on the cell membrane are responsible for detecting and relaying external signals to the interior of the cell. The defining JS feature is the molar tooth sign (MTS), which is the particular manner in which a characteristic malformation of midbrain appears in radiological imaging, and which causes delays in both intellectual and motor development. A visual representation of the pathways underlying JS pathogenesis was synthesized, which might provide a more complete understanding of the disease, possibly aiding in better diagnosis and more successful treatment.
Data collection on the genes, pathways and interactions involved was done through a literature search in combination supported by online databases such as OMIM, STRING and GeneMANIA. The pathway was created using PathVisio version 3.3.0. Nodes were annotated using the appropriate Ensembl, ChEBI, or Uniprot-TrEMBL identifiers and standardized MIM notation was used to visualize the interactions between them.

A final pathway containing 88 unique nodes and 71 interactions was created. The pathway highlights three functional or structural areas of the primary cilium that appear to play important roles in JS pathogenesis, namely the basal body or centriole, the transition zone and ciliary trafficking. Furthermore, two specific complexes seem to be of particular interest; the B9 ciliary complex and the centriolar satellite contain eight and three JS-associated protein respectively. Lastly, the ARL13B-PDE6D-INPP5E signaling network ensures the proper functioning of INPP5E, and enzyme that converts lipid ciliary membrane components. All three proteins have been found to be mutated in JS patients.

How the pathway is wired (the order is not curated; it follows the arrows of the diagram):
1. cGMP => GMP (catalysed by PDE6B:PDE6A complex; PMID 15224133)
2. PtdIns(3,4,5)P3 -> PtdIns(3,4)P2 (catalysed by INPP5E; PMID 10764818, 10806194)
3. PtdIns(3,4,5)P3 -> [Phosphoinositides metabolism]
4. PtdIns(3,4)P2 -> [Phosphoinositides metabolism]
5. RP2 binds UNC119:GTP:ARL3 complex (Binding of RP2 results in breaking of complex.; PMID 18376416)
6. UNC119:GTP:ARL3 complex => GDP:ARL3 complex (PMID 18376416)
7. UNC119:GTP:ARL3 complex => UNC119 (PMID 18376416)
8. PDE6G -| PDE6B:PDE6A complex (PMID 15224133)
9. NPHP3 binds UNC119:GTP:ARL3 complex
10. NPHP3 -| DVL1 (PMID 18371931)
11. NPHP3 binds CEP164 (PMID 22863007)
12. DVL1 stimulates [Wnt]
13. CEP164 is linked to CEP164 [nucleus]
14. INVS -| DVL1 (PMID 18371931)
15. ARL3 binds RHEB:PDE6D complex (Interaction was found in a M. musculus model.; Binding of ARL3 results in breaking of complex.; PMID 22002721)
16. RHEB:PDE6D complex -> PDE6D (PMID 22002721)
17. RHEB:PDE6D complex -> RHEB (PMID 22002721)
18. RHEB stimulates MTOR (PMID 18413257)
19. PtdIns(4,5)P2 -> [Phosphoinositides metabolism]
20. PtdIns(4,5)P2 => PtdIns4P (catalysed by INPP5E; PMID 26305592)
21. PtdIns4P -> [Phosphoinositides metabolism]
22. PDE6D stimulates PDE6B:PDE6A complex (PMID 8798640)
23. PDE6D is linked to PDE6D
24. ARL2 binds RHEB:PDE6D complex (Interaction was found in a M. musculus model.; Binding of ARL2 results in breaking of complex.; PMID 22002721)
25. BBS1 binds RAB3IP (PMID 17574030)
26. GDP:ARL13B complex => GTP:ARL13B complex (PMID 23150559)
27. GTP:ARL13B complex binds INPP5E:PDE6D complex (Binding of ARL13B results in breaking of complex.; PMID 23150559)
28. INPP5E:PDE6D complex => INPP5E (PMID 23150559)
29. INPP5E:PDE6D complex => PDE6D (PMID 23150559)
30. INPP5E binds CEP164 (PMID 23150559)
31. DVL3 stimulates [Wnt]
32. DVL3 binds CEP164 (PMID 22863007)
33. NPHP4:NPHP1 complex binds RPGRIP1L (PMID 21422230, 26982032)
34. TMEM237 binds MYO5A (Interaction established in mouse model; PMID 20375344)
35. TMEM237 binds MYO6 (Interaction established in mouse model; PMID 20375344)
36. TMEM237 binds ARR3 (Interaction established in mouse model; PMID 20375344)
37. TMEM237 -| DVL1 (PMID 22152675)
38. TMEM237 -| RHOA
39. RHOA stimulates [Wnt]
40. GDP:RAB8A complex => RAB8A:GTP complex (catalysed by RAB3IP; PMID 30843452)
41. RAB8A:GTP complex binds CEP290 (PMID 18694559, 18772192)
42. CEP290 binds PCM1 (PMID 18772192, 21266464)
43. CEP290 is linked to CEP290 [nucleus]
44. PCM1 binds BBS4 (PMID 15107855, 21266464)
45. CEP290 [nucleus] stimulates ATF4 [nucleus] (PMID 16682973)
46. TMEM216 -| DVL1
47. TMEM216 -| RHOA (PMID 20512146)
48. TMEM67 -| RHOA (PMID 22121117)
49. TMEM67 binds RPGRIP1L (PMID 26982032, 21422230)
50. NIN binds PCM1 (PMID 12403812)
51. OFD1 binds PCM1 (PMID 21266464)
52. OFD1 is linked to OFD1 [nucleus]
53. CETN1 binds PCM1 (PMID 12403812)
54. MKS1 binds RPGRIP1L (PMID 21422230, 26982032)
55. MKS1 binds FLNA (PMID 22121117)
56. RAB8A binds AHI1 (PMID 19625297)
57. AHI1 binds NPHP1 (Interaction was found in M. musculus.; PMID 21422230, 23532844)
58. CC2D2A binds RPGRIP1L (PMID 21422230, 26982032)
59. CC2D2A binds CEP290 (PMID 18950740)
60. PCNT binds PCM1 (PMID 12403812)
61. PCNT binds CCP110 (PMID 18694559, 16760425)
62. CCP110 -| CEP290 (PMID 18694559)
63. B9D2 binds RPGRIP1L (PMID 21422230, 26982032)
64. TCTN1 binds TCTN3 (PMID 21725307)
65. TCTN3 stimulates SHH (Interaction was found in M. musculus.; PMID 28800946)
66. TCTN2 binds TCTN3 (PMID 21725307)
67. B9D1 binds RPGRIP1L (PMID 21422230, 26982032)
68. ZNF423 binds CEP290 (PMID 22863007)
69. ZNF423 is linked to ZNF423 [nucleus]
70. CETN2 binds CCP110 (PMID 16760425)
71. Calmodulin binds CCP110 (PMID 16760425)
72. NBS:MRE11:RAD50 complex stimulates ATM [nucleus] (PMID 22863007)
73. NBS:MRE11:RAD50 complex binds PARP1 [nucleus] (PMID 22863007)
74. KAT5 [nucleus] stimulates ATM [nucleus] (PMID 22863007)

Also drawn, without a connecting line: KIAA0586; CEP104; TMEM138; ARMC9; CEP41; CEP120; SUFU; PIBF1; CSPP1; CPLANE1

Members (76): TMEM17, TMEM67, TMEM216, KIAA0586, RAB3IP, SUFU, ATF4, CEP97, MYO5A, RHOA, MYO6, ARR3, FLNA, PIBF1, TCTN3, TMEM138, KAT5, PARP1, PCM1, CEP120, PCNT, PDE6B, ATM, NPHP4, SHH, TCTN1, CPLANE1, NIN, CSPP1, TMEM231, ARMC9, ARL13B, CCP110, CEP104, PDE6A, ZNF423, CETN1, CETN2, TMEM237, MRE11, PDE6G, TCTN2, B9D1, RAD50, OFD1, CEP41, NPHP1, AHI1, B9D2, CC2D2A, MKS1, PDE6D, RAB8A, CEP290, CEP164, DVL1, RPGRIP1L, DVL3, BBS4, ARL2, RP2, BBS9, RHEB, BBS5, BBS7, UNC119, ANKS6, NPHP3, MTOR, TTC8, INVS, NEK8, BBS1, BBS2, INPP5E, ARL3

Compounds: GDP, NBS, GMP, cGMP, Calmodulin, GTP, PtdIns4P, PtdIns(3,4,5)P3, PtdIns(4,5)P2, PtdIns(3,4)P2

Linked pathways: Wnt; Phosphoinositides metabolism
Diagram labels: Ciliary trafficking; JS-associated gene product; Non JS-associated gene product; Metabolite; Pathway; Conversion; Legend; Binding; Activation; Catalysis; Inhibition; Ciliary membrane; Links two identical nodes; Transition zone; Axoneme; Basal body / centriole; Nucleus
Notes on components:
- PCM1: Component of the centriolar satellite.
- OFD1: Component of the centriolar satellite.
- CEP290: Component of the centriolar satellite.
References:
- Li C et al. (2016) MKS5 and CEP290 Dependent Assembly Pathway of the Ciliary Transition Zone. PLoS Biol. PMID 26982032
- Garcia-Gonzalo FR et al. (2011) A transition zone complex regulates mammalian ciliogenesis and ciliary membrane composition. Nat Genet. PMID 21725307
- Gorden NT et al. (2008) CC2D2A is mutated in Joubert syndrome and interacts with the ciliopathy-associated basal body protein CEP290. Am J Hum Genet. PMID 18950740
- . PMID 23793029
- Huang L et al. (2011) TMEM237 is mutated in individuals with a Joubert syndrome related disorder and expands the role of the TMEM family at the ciliary transition zone. Am J Hum Genet. PMID 22152675
- Kim JC et al. (2004) The Bardet-Biedl protein BBS4 targets cargo to the pericentriolar region and is required for microtubule anchoring and cell cycle progression. Nat Genet. PMID 15107855
- Adams M et al. (2012) A meckelin-filamin A interaction mediates ciliogenesis. Hum Mol Genet. PMID 22121117
- Valente EM et al. (2010) Mutations in TMEM216 perturb ciliogenesis and cause Joubert, Meckel and related syndromes. Nat Genet. PMID 20512146
- Ku MC et al. (2003) Poly(ADP-ribose) polymerase 1 interacts with OAZ and regulates BMP-target genes. Biochem Biophys Res Commun. PMID 14623329
- Lopes CA et al. (2011) Centriolar satellites are assembly points for proteins implicated in human ciliopathies, including oral-facial-digital syndrome 1. J Cell Sci. PMID 21266464
- Cote RH (2004) Characteristics of photoreceptor PDE (PDE6): similarities and differences to PDE5. Int J Impot Res. PMID 15224133
- Wright KJ et al. (2011) An ARL3-UNC119-RP2 GTPase cycle targets myristoylated NPHP3to the primary cilium. Genes Dev. PMID 22085962
- Tsang WY et al. (2008) CP110 suppresses primary cilia formation through its interaction with CEP290, a protein deficient in human ciliary disease. Dev Cell. PMID 18694559
- Veltel S et al. (2008) The retinitis pigmentosa 2 gene product is a GTPase-activating protein for Arf-like 3. Nat Struct Mol Biol. PMID 18376416
- Kong AM et al. (2000) Cloning and characterization of a 72-kDa inositol-polyphosphate 5-phosphatase localized to the Golgi network. J Biol Chem. PMID 10806194
- Nachury MV et al. (2007) A core complex of BBS proteins cooperates with the GTPase Rab8 to promote ciliary membrane biogenesis. Cell. PMID 17574030
- Sato T et al. (2008) Characterization of the Rheb-mTOR signaling pathway in mammalian cells: constitutive active mutants of Rheb and mTOR. Methods Enzymol. PMID 18413257
- Sayer JA et al. (2006) The centrosomal protein nephrocystin-6 is mutated in Joubert syndrome and activates transcription factor ATF4. Nat Genet. PMID 16682973
- Hanzal-Bayer M et al. (2002) The complex of Arl2-GTP and PDE delta: from structure to function. EMBO J. PMID 11980706
- Tuz K et al. (2013) The Joubert syndrome-associated missense mutation (V443D) in the Abelson-helper integration site 1 (AHI1) protein alters its localization and protein-protein interactions. J Biol Chem. PMID 23532844
- Garcia-Gonzalo FR et al. (2015) Phosphoinositides Regulate Ciliary Protein Trafficking to Modulate Hedgehog Signaling. Dev Cell. PMID 26305592
- Chaki M et al. (2012) Exome capture reveals ZNF423 and CEP164 mutations, linking renal ciliopathies to DNA damage response signaling. Cell. PMID 22863007
- Zuniga FI et al. (2010) Deciphering the structure and function of Als2cr4 in the mouse retina. Invest Ophthalmol Vis Sci. PMID 20375344
- Florio SK et al. (1996) Solubilization of membrane-bound rod phosphodiesterase by the rod phosphodiesterase recombinant delta subunit. J Biol Chem. PMID 8798640
- Ismail SA et al. (2011) Arl2-GTP and Arl3-GTP regulate a GDI-like transport system for farnesylated cargo. Nat Chem Biol. PMID 22002721
- Tsang WY et al. (2006) CP110 cooperates with two calcium-binding proteins to regulate cytokinesis and genome stability. Mol Biol Cell. PMID 16760425
- Humbert MC et al. (2012) ARL13B, PDE6D, and CEP164 form a functional network for INPP5E ciliary targeting. Proc Natl Acad Sci U S A. PMID 23150559
- Kisseleva MV et al. (2000) The isolation and characterization of a cDNA encoding phospholipid-specific inositol polyphosphate 5-phosphatase. J Biol Chem. PMID 10764818
- Hsiao YC et al. (2009) Ahi1, whose human ortholog is mutated in Joubert syndrome, is required for Rab8a localization, ciliogenesis and vesicle trafficking. Hum Mol Genet. PMID 19625297
- Bergmann C et al. (2008) Loss of nephrocystin-3 function can cause embryonic lethality, Meckel-Gruber-like syndrome, situs inversus, and renal-hepatic-pancreatic dysplasia. Am J Hum Genet. PMID 18371931
- Williams CL et al. (2011) MKS and NPHP modules cooperate to establish basal body/transition zone membrane associations and ciliary gate function during ciliogenesis. J Cell Biol. PMID 21422230
- Dammermann A et al. (2002) Assembly of centrosomal proteins and microtubule organization depends on PCM-1. J Cell Biol. PMID 12403812
- Tong SJ et al. (2019) Guanine nucleotide exchange factors activate Rab8a for Toll-like receptor signalling. Small GTPases. PMID 30843452
- Kim J et al. (2008) CEP290 interacts with the centriolar satellite component PCM-1 and is required for Rab8 localization to the primary cilium. Hum Mol Genet. PMID 18772192
- Wang C et al. (2017) Three Tctn proteins are functionally conserved in the regulation of neural tube patterning and Gli3 processing but not ciliogenesis and Hedgehog signaling in the mouse. Dev Biol. PMID 28800946
- Chih B et al. (2011) A ciliopathy complex at the transition zone protects the cilia as a privileged membrane domain. Nat Cell Biol. PMID 22179047